Clusters of the STRING functional association network
Organism: Cynara cardunculus var. scolymus

Ribosomal protein L16, conserved site, and Ribosomal protein L6, conserved site: Ccrd_004839, Ccrd_020461, Ccrd_017327, Ccrd_017323, Ccrd_001589
Detoxification of Reactive Oxygen Species, and Glyoxal metabolic process: Ccrd_025641, Ccrd_025085, Ccrd_024119, Ccrd_008307, Ccrd_008172, Ccrd_007947, Ccrd_007525, Ccrd_007250, Ccrd_007055, Ccrd_006110, Ccrd_005973, Ccrd_004663, Ccrd_004064, Ccrd_004065, Ccrd_003990, Ccrd_004066, Ccrd_003600, Ccrd_003529, Ccrd_003361, Ccrd_002093, Ccrd_001637, Ccrd_000273, Ccrd_023007, Ccrd_021835, Ccrd_021403, Ccrd_020482, Ccrd_019778, Ccrd_019541, Ccrd_019179, Ccrd_018830, Ccrd_018742, Ccrd_018479, Ccrd_018393, Ccrd_014572, Ccrd_014427, Ccrd_014262, Ccrd_014170, Ccrd_013765, Ccrd_013690, Ccrd_012483, Ccrd_011597, Ccrd_011049, Ccrd_011079, Ccrd_010808, Ccrd_010211, Ccrd_009481, Ccrd_024295, Ccrd_006262, Ccrd_006340, Ccrd_019496, Ccrd_019197, Ccrd_018210, Ccrd_016868, Ccrd_013219, Ccrd_005186, Ccrd_004353, Ccrd_009134
Detoxification of Reactive Oxygen Species: Ccrd_025641, Ccrd_025085, Ccrd_024119, Ccrd_008307, Ccrd_008172, Ccrd_007947, Ccrd_007525, Ccrd_007250, Ccrd_007055, Ccrd_006110, Ccrd_005973, Ccrd_004663, Ccrd_004064, Ccrd_004065, Ccrd_003990, Ccrd_004066, Ccrd_003600, Ccrd_003529, Ccrd_002093, Ccrd_001637, Ccrd_000273, Ccrd_023007, Ccrd_021835, Ccrd_021403, Ccrd_020482, Ccrd_019778, Ccrd_019541, Ccrd_018830, Ccrd_018742, Ccrd_018479, Ccrd_018393, Ccrd_014572, Ccrd_014262, Ccrd_013765, Ccrd_013690, Ccrd_012483, Ccrd_011597, Ccrd_011049, Ccrd_011079, Ccrd_010808, Ccrd_010211, Ccrd_009481, Ccrd_024295, Ccrd_006340, Ccrd_019496, Ccrd_018210, Ccrd_016868, Ccrd_013219, Ccrd_004353, Ccrd_009134
Detoxification of Reactive Oxygen Species: Ccrd_025641, Ccrd_025085, Ccrd_024119, Ccrd_008307, Ccrd_007525, Ccrd_007055, Ccrd_006110, Ccrd_005973, Ccrd_004663, Ccrd_004064, Ccrd_004065, Ccrd_003990, Ccrd_004066, Ccrd_003600, Ccrd_002093, Ccrd_023007, Ccrd_021403, Ccrd_020482, Ccrd_018830, Ccrd_018742, Ccrd_018479, Ccrd_018393, Ccrd_014572, Ccrd_014262, Ccrd_013765, Ccrd_013690, Ccrd_012483, Ccrd_011049, Ccrd_011079, Ccrd_010808, Ccrd_010211, Ccrd_009481, Ccrd_024295, Ccrd_006340, Ccrd_019496, Ccrd_018210, Ccrd_004353, Ccrd_009134
Detoxification of Reactive Oxygen Species: Ccrd_025641, Ccrd_024119, Ccrd_008307, Ccrd_007525, Ccrd_007055, Ccrd_006110, Ccrd_005973, Ccrd_004064, Ccrd_004065, Ccrd_003990, Ccrd_004066, Ccrd_003600, Ccrd_002093, Ccrd_023007, Ccrd_021403, Ccrd_020482, Ccrd_018830, Ccrd_018742, Ccrd_018479, Ccrd_018393, Ccrd_014572, Ccrd_014262, Ccrd_013690, Ccrd_012483, Ccrd_011049, Ccrd_011079, Ccrd_010211, Ccrd_009481, Ccrd_024295, Ccrd_006340, Ccrd_019496, Ccrd_018210, Ccrd_004353
Detoxification of Reactive Oxygen Species: Ccrd_024119, Ccrd_008307, Ccrd_007525, Ccrd_007055, Ccrd_006110, Ccrd_005973, Ccrd_004064, Ccrd_004065, Ccrd_004066, Ccrd_003600, Ccrd_023007, Ccrd_021403, Ccrd_020482, Ccrd_018830, Ccrd_018742, Ccrd_018479, Ccrd_018393, Ccrd_014572, Ccrd_013690, Ccrd_012483, Ccrd_011079, Ccrd_010211, Ccrd_009481, Ccrd_024295, Ccrd_006340, Ccrd_019496, Ccrd_018210, Ccrd_004353
Mixed, incl. Peroxiredoxin activity, and Thioredoxin-disulfide reductase activity: Ccrd_024119, Ccrd_008307, Ccrd_007525, Ccrd_007055, Ccrd_006110, Ccrd_004064, Ccrd_004066, Ccrd_003600, Ccrd_021403, Ccrd_018830, Ccrd_018742, Ccrd_018479, Ccrd_018393, Ccrd_014572, Ccrd_013690, Ccrd_012483, Ccrd_011079, Ccrd_009481, Ccrd_024295, Ccrd_006340, Ccrd_019496, Ccrd_018210, Ccrd_004353
Mixed, incl. Peroxiredoxin activity, and Thioredoxin-disulfide reductase activity: Ccrd_024119, Ccrd_008307, Ccrd_007525, Ccrd_007055, Ccrd_006110, Ccrd_004066, Ccrd_003600, Ccrd_021403, Ccrd_018830, Ccrd_018742, Ccrd_018393, Ccrd_014572, Ccrd_011079, Ccrd_009481, Ccrd_024295, Ccrd_006340, Ccrd_018210, Ccrd_004353
Mixed, incl. Thioredoxin-disulfide reductase activity, and Peroxiredoxin, C-terminal: Ccrd_024119, Ccrd_008307, Ccrd_006110, Ccrd_003600, Ccrd_021403, Ccrd_018830, Ccrd_018742, Ccrd_018393, Ccrd_009481, Ccrd_024295, Ccrd_006340, Ccrd_018210, Ccrd_004353
Pyridine nucleotide-disulphide oxidoreductase, class-II, active site, and Peroxiredoxin, C-terminal: Ccrd_008307, Ccrd_018742, Ccrd_018393, Ccrd_009481, Ccrd_024295, Ccrd_018210
Oxidoreductase activity, acting on a sulfur group of donors, disulfide as acceptor: Ccrd_025641, Ccrd_003990, Ccrd_002093, Ccrd_014262, Ccrd_011049
Mixed, incl. Copper/zinc superoxide dismutase (SODC), and Glyoxal metabolic process: Ccrd_008172, Ccrd_007947, Ccrd_007250, Ccrd_003529, Ccrd_000273, Ccrd_021835, Ccrd_019778, Ccrd_019541, Ccrd_011597, Ccrd_016868, Ccrd_013219
Copper/zinc superoxide dismutase (SODC), and Manganese/iron superoxide dismutase, binding site: Ccrd_008172, Ccrd_007947, Ccrd_007250, Ccrd_011597, Ccrd_016868, Ccrd_013219
Mixed, incl. RRF superfamily, and Ribosomal protein L17: Ccrd_000744, Ccrd_022287, Ccrd_018512, Ccrd_025967, Ccrd_003553
Ferredoxin-thioredoxin reductase activity, and Thioredoxin: Ccrd_014427, Ccrd_014170, Ccrd_006262, Ccrd_019197, Ccrd_005186
Heme-binding peroxidase Ccp1-like, and Monodehydroascorbate reductase (NADH) activity: Ccrd_018804, Ccrd_013258, Ccrd_012437, Ccrd_026124, Ccrd_001889, Ccrd_023233, Ccrd_018233, Ccrd_017609, Ccrd_013000, Ccrd_009572, Ccrd_006129, Ccrd_002512, Ccrd_022139
Monodehydroascorbate reductase (NADH) activity, and D-arabinono-1,4-lactone oxidase: Ccrd_012437, Ccrd_018233, Ccrd_009572, Ccrd_006129, Ccrd_022139
Mixed, incl. Phylloquinone metabolic process, and Manganese/iron superoxide dismutase: Ccrd_008077, Ccrd_002102, Ccrd_000353, Ccrd_023798, Ccrd_022171, Ccrd_021227, Ccrd_017605, Ccrd_017340, Ccrd_017077, Ccrd_016519, Ccrd_016005, Ccrd_008605, Ccrd_018757
Manganese/iron superoxide dismutase, and Sulfide oxidation to sulfate: Ccrd_008077, Ccrd_002102, Ccrd_023798, Ccrd_017340, Ccrd_017077, Ccrd_018757
Mixed, incl. Flavin-containing compound metabolic process, and Pyridine nucleotide metabolic process: Ccrd_025952, Ccrd_024577, Ccrd_024470, Ccrd_008728, Ccrd_008425, Ccrd_007901, Ccrd_006780, Ccrd_006234, Ccrd_005083, Ccrd_003078, Ccrd_002638, Ccrd_002050, Ccrd_001736, Ccrd_001656, Ccrd_001533, Ccrd_000665, Ccrd_022662, Ccrd_020943, Ccrd_020537, Ccrd_019861, Ccrd_019882, Ccrd_019579, Ccrd_019466, Ccrd_019404, Ccrd_019378, Ccrd_019030, Ccrd_018890, Ccrd_018151, Ccrd_018114, Ccrd_016700, Ccrd_016400, Ccrd_016293, Ccrd_014134, Ccrd_014114, Ccrd_013430, Ccrd_012976, Ccrd_012578, Ccrd_009681, Ccrd_024889, Ccrd_004981, Ccrd_018178, Ccrd_017369, Ccrd_016328, Ccrd_009943, Ccrd_009525, Ccrd_024868, Ccrd_004982, Ccrd_004545, Ccrd_004219, Ccrd_002521, Ccrd_021272
Riboflavin metabolic process, and Pyridine nucleotide metabolic process: Ccrd_025952, Ccrd_024577, Ccrd_024470, Ccrd_008425, Ccrd_007901, Ccrd_006780, Ccrd_002638, Ccrd_002050, Ccrd_001656, Ccrd_001533, Ccrd_000665, Ccrd_022662, Ccrd_020943, Ccrd_020537, Ccrd_019861, Ccrd_019882, Ccrd_019579, Ccrd_019466, Ccrd_019404, Ccrd_019378, Ccrd_019030, Ccrd_018890, Ccrd_018114, Ccrd_016400, Ccrd_016293, Ccrd_014114, Ccrd_013430, Ccrd_012976, Ccrd_012578, Ccrd_009681, Ccrd_024889, Ccrd_004981, Ccrd_018178, Ccrd_017369, Ccrd_009943, Ccrd_009525, Ccrd_024868, Ccrd_004982, Ccrd_004545, Ccrd_002521, Ccrd_021272
Riboflavin metabolic process, and NADPH-dependent FMN reductase-like: Ccrd_024577, Ccrd_008425, Ccrd_007901, Ccrd_006780, Ccrd_002050, Ccrd_001533, Ccrd_000665, Ccrd_022662, Ccrd_020943, Ccrd_019882, Ccrd_019466, Ccrd_019404, Ccrd_018890, Ccrd_018114, Ccrd_016400, Ccrd_014114, Ccrd_009681, Ccrd_024889, Ccrd_018178, Ccrd_017369, Ccrd_024868, Ccrd_004545, Ccrd_002521
Riboflavin metabolic process: Ccrd_007901, Ccrd_002050, Ccrd_000665, Ccrd_020943, Ccrd_019882, Ccrd_018114, Ccrd_016400, Ccrd_014114, Ccrd_024889, Ccrd_017369, Ccrd_004545, Ccrd_002521
Riboflavin metabolic process: Ccrd_002050, Ccrd_020943, Ccrd_019882, Ccrd_018114, Ccrd_016400, Ccrd_017369
NADPH-dependent FMN reductase-like, and Riboflavin kinase domain superfamily: Ccrd_024577, Ccrd_008425, Ccrd_006780, Ccrd_018890, Ccrd_024868
Mitochondrial small ribosomal subunit, and Organellar large ribosomal subunit: Ccrd_008951, Ccrd_008368, Ccrd_005403, Ccrd_003858, Ccrd_003823, Ccrd_002810, Ccrd_000846, Ccrd_000847, Ccrd_021642, Ccrd_018728, Ccrd_017205, Ccrd_015504, Ccrd_013489, Ccrd_011279, Ccrd_010441, Ccrd_025719, Ccrd_024953, Ccrd_008816, Ccrd_000175, Ccrd_023717, Ccrd_022042, Ccrd_013123, Ccrd_009795, Ccrd_005742
Nicotinate and nicotinamide metabolism, and Nicotinamidase activity: Ccrd_025952, Ccrd_002638, Ccrd_001656, Ccrd_020537, Ccrd_019579, Ccrd_019378, Ccrd_019030, Ccrd_016293, Ccrd_013430, Ccrd_012578, Ccrd_004981, Ccrd_009943, Ccrd_004982, Ccrd_021272
NAD biosynthetic process: Ccrd_002638, Ccrd_001656, Ccrd_019378, Ccrd_019030, Ccrd_012578
NAD kinase, and dTTP diphosphatase activity: Ccrd_025952, Ccrd_020537, Ccrd_019579, Ccrd_009943, Ccrd_021272
Mitochondrial small ribosomal subunit, and Ribosomal protein L25, C-terminal: Ccrd_008368, Ccrd_003858, Ccrd_003823, Ccrd_002810, Ccrd_018728, Ccrd_017205, Ccrd_025719, Ccrd_024953, Ccrd_000175, Ccrd_009795
5-deoxynucleotidase activity, and HAD-hyrolase-like: Ccrd_006234, Ccrd_018151, Ccrd_016700, Ccrd_014134, Ccrd_016328, Ccrd_004219
Mixed, incl. UMP salvage, and Cytidine and deoxycytidylate deaminase domain: Ccrd_024381, Ccrd_024583, Ccrd_026653, Ccrd_008787, Ccrd_008546, Ccrd_007320, Ccrd_006590, Ccrd_005290, Ccrd_004769, Ccrd_004628, Ccrd_001596, Ccrd_000379, Ccrd_020536, Ccrd_019362, Ccrd_019238, Ccrd_019256, Ccrd_019227, Ccrd_019031, Ccrd_018653, Ccrd_018319, Ccrd_016364, Ccrd_014712, Ccrd_013133, Ccrd_013110, Ccrd_012617, Ccrd_012616, Ccrd_012401, Ccrd_009422, Ccrd_026630, Ccrd_006489, Ccrd_005798, Ccrd_006827, Ccrd_005164, Ccrd_003988, Ccrd_002823, Ccrd_000240, Ccrd_016324, Ccrd_015951, Ccrd_014385, Ccrd_012439, Ccrd_011017, Ccrd_024569, Ccrd_008885, Ccrd_002496, Ccrd_001616, Ccrd_023317, Ccrd_022516, Ccrd_017303, Ccrd_013698, Ccrd_013107
CTP salvage, and Glycogen synthase kinase 3, catalytic domain: Ccrd_024381, Ccrd_008787, Ccrd_008546, Ccrd_007320, Ccrd_006590, Ccrd_004769, Ccrd_001596, Ccrd_019362, Ccrd_019238, Ccrd_019227, Ccrd_019031, Ccrd_018653, Ccrd_014712, Ccrd_012401, Ccrd_026630, Ccrd_006827, Ccrd_005164, Ccrd_002823, Ccrd_000240, Ccrd_012439, Ccrd_011017, Ccrd_024569, Ccrd_008885, Ccrd_023317
Phosphoribulokinase/uridine kinase, and Glycogen synthase kinase 3, catalytic domain: Ccrd_024381, Ccrd_008787, Ccrd_008546, Ccrd_007320, Ccrd_006590, Ccrd_001596, Ccrd_019362, Ccrd_019238, Ccrd_019227, Ccrd_018653, Ccrd_014712, Ccrd_006827, Ccrd_002823, Ccrd_000240, Ccrd_012439, Ccrd_024569, Ccrd_008885, Ccrd_023317
Phosphoribulokinase/uridine kinase, and Glycogen synthase kinase 3, catalytic domain: Ccrd_008787, Ccrd_008546, Ccrd_007320, Ccrd_001596, Ccrd_019362, Ccrd_018653, Ccrd_006827, Ccrd_002823, Ccrd_000240, Ccrd_012439, Ccrd_024569, Ccrd_008885, Ccrd_023317
Phosphoribulokinase/uridine kinase, and Regulation of Wnt signaling pathway: Ccrd_008787, Ccrd_007320, Ccrd_001596, Ccrd_006827, Ccrd_002823, Ccrd_012439, Ccrd_023317
Mitochondrial small ribosomal subunit: Ccrd_003823, Ccrd_002810, Ccrd_025719, Ccrd_024953, Ccrd_000175
Mixed, incl. Cytidine and deoxycytidylate deaminase domain, and Purine nucleosidase activity: Ccrd_024583, Ccrd_026653, Ccrd_005290, Ccrd_004628, Ccrd_000379, Ccrd_020536, Ccrd_019256, Ccrd_018319, Ccrd_016364, Ccrd_013133, Ccrd_013110, Ccrd_009422, Ccrd_005798, Ccrd_003988, Ccrd_016324, Ccrd_015951, Ccrd_014385, Ccrd_002496, Ccrd_001616, Ccrd_017303, Ccrd_013698, Ccrd_013107
Mixed, incl. Nucleoside catabolic process, and Uracil phosphoribosyltransferase activity: Ccrd_026653, Ccrd_005290, Ccrd_004628, Ccrd_000379, Ccrd_020536, Ccrd_019256, Ccrd_016364, Ccrd_013133, Ccrd_013110, Ccrd_009422, Ccrd_005798, Ccrd_003988, Ccrd_015951, Ccrd_001616, Ccrd_017303, Ccrd_013698, Ccrd_013107
Adenosine deaminase activity, and Pyrimidine catabolism: Ccrd_005290, Ccrd_004628, Ccrd_013133, Ccrd_015951, Ccrd_001616, Ccrd_013107
